A KEGG organism pathway
Organism: Pogoniulus pusillus (red-fronted tinkerbird) (Eukaryotes > Animals > Birds > other Telluraves)
Projected from a reference pathway through KEGG orthologs, so not all of it need apply to this organism.
Only part of this genome's gene assignments is listed here.

Reaction sequence 1:
1. Acetyl-[acyl-carrier protein] + Malonyl-[acyl-carrier protein] => Acetoacetyl-[acp]. Acetyl-[acyl-carrier protein] + Malonyl-[acyl-carrier protein] <=> Acetoacetyl-[acp] + CO2 + Acyl-carrier protein (R04355, EC 2.3.1.179, 2.3.1.85). Catalysed by fatty acid synthase, animal type: FASN (135179268); 3-oxoacyl-[acyl-carrier-protein] synthase II: OXSM (135188024).
2. Acetoacetyl-[acp] <=> (3R)-3-Hydroxybutanoyl-[acyl-carrier protein]. (3R)-3-Hydroxybutanoyl-[acyl-carrier protein] + NADP+ <=> Acetoacetyl-[acp] + NADPH + H+ (R04533, EC 2.3.1.85, 1.1.1.-). Catalysed by fatty acid synthase, animal type: FASN; carbonyl reductase 4 / 3-oxoacyl-[acyl-carrier protein] reductase beta subunit: CBR4 (135178184).
3. (3R)-3-Hydroxybutanoyl-[acyl-carrier protein] <=> But-2-enoyl-[acyl-carrier protein]. (3R)-3-Hydroxybutanoyl-[acyl-carrier protein] <=> But-2-enoyl-[acyl-carrier protein] + H2O (R04428, EC 2.3.1.85, 4.2.1.-). Catalysed by fatty acid synthase, animal type: FASN; 3-hydroxyacyl-thioester dehydratase, animal type: HTD2 (135182618).
4. But-2-enoyl-[acyl-carrier protein] <=> Butyryl-[acp]. Butyryl-[acp] + NADP+ <=> But-2-enoyl-[acyl-carrier protein] + NADPH + H+ (R04430, EC 2.3.1.85, 1.3.1.-). Catalysed by fatty acid synthase, animal type: FASN; mitochondrial enoyl-[acyl-carrier protein] reductase / trans-2-enoyl-CoA reductase: MECR (135190816).
5. Butyryl-[acp] + Malonyl-[acyl-carrier protein] => 3-Oxohexanoyl-[acp]. Butyryl-[acp] + Malonyl-[acyl-carrier protein] <=> 3-Oxohexanoyl-[acp] + CO2 + Acyl-carrier protein (R04952, EC 2.3.1.179, 2.3.1.85). Catalysed by fatty acid synthase, animal type: FASN; 3-oxoacyl-[acyl-carrier-protein] synthase II: OXSM.
6. 3-Oxohexanoyl-[acp] <=> (3R)-3-Hydroxyhexanoyl-[acyl-carrier protein]. (3R)-3-Hydroxyhexanoyl-[acyl-carrier protein] + NADP+ <=> 3-Oxohexanoyl-[acp] + NADPH + H+ (R04953, EC 2.3.1.85, 1.1.1.-). Catalysed by fatty acid synthase, animal type: FASN; carbonyl reductase 4 / 3-oxoacyl-[acyl-carrier protein] reductase beta subunit: CBR4.
7. (3R)-3-Hydroxyhexanoyl-[acyl-carrier protein] <=> trans-Hex-2-enoyl-[acp]. (3R)-3-Hydroxyhexanoyl-[acyl-carrier protein] <=> trans-Hex-2-enoyl-[acp] + H2O (R04954, EC 2.3.1.85, 4.2.1.-). Catalysed by fatty acid synthase, animal type: FASN; 3-hydroxyacyl-thioester dehydratase, animal type: HTD2.
8. trans-Hex-2-enoyl-[acp] <=> Hexanoyl-[acp]. Hexanoyl-[acp] + NADP+ <=> trans-Hex-2-enoyl-[acp] + NADPH + H+ (R04956, EC 2.3.1.85, 1.3.1.-). Catalysed by fatty acid synthase, animal type: FASN; mitochondrial enoyl-[acyl-carrier protein] reductase / trans-2-enoyl-CoA reductase: MECR.
9. Hexanoyl-[acp] + Malonyl-[acyl-carrier protein] => 3-Oxooctanoyl-[acp]. Hexanoyl-[acp] + Malonyl-[acyl-carrier protein] <=> 3-Oxooctanoyl-[acp] + CO2 + Acyl-carrier protein (R04957, EC 2.3.1.179, 2.3.1.85). Catalysed by fatty acid synthase, animal type: FASN; 3-oxoacyl-[acyl-carrier-protein] synthase II: OXSM.
10. 3-Oxooctanoyl-[acp] <=> (3R)-3-Hydroxyoctanoyl-[acyl-carrier protein]. (3R)-3-Hydroxyoctanoyl-[acyl-carrier protein] + NADP+ <=> 3-Oxooctanoyl-[acp] + NADPH + H+ (R04536, EC 2.3.1.85, 1.1.1.-). Catalysed by fatty acid synthase, animal type: FASN; carbonyl reductase 4 / 3-oxoacyl-[acyl-carrier protein] reductase beta subunit: CBR4.
11. (3R)-3-Hydroxyoctanoyl-[acyl-carrier protein] <=> trans-Oct-2-enoyl-[acp]. (3R)-3-Hydroxyoctanoyl-[acyl-carrier protein] <=> trans-Oct-2-enoyl-[acp] + H2O (R04537, EC 2.3.1.85, 4.2.1.-). Catalysed by fatty acid synthase, animal type: FASN; 3-hydroxyacyl-thioester dehydratase, animal type: HTD2.
12. trans-Oct-2-enoyl-[acp] <=> Octanoyl-[acp]. Octanoyl-[acp] + NADP+ <=> trans-Oct-2-enoyl-[acp] + NADPH + H+ (R04959, EC 2.3.1.85, 1.3.1.-). Catalysed by fatty acid synthase, animal type: FASN; mitochondrial enoyl-[acyl-carrier protein] reductase / trans-2-enoyl-CoA reductase: MECR.
13. Octanoyl-[acp] + Malonyl-[acyl-carrier protein] => 3-Oxodecanoyl-[acp]. Octanoyl-[acp] + Malonyl-[acyl-carrier protein] <=> 3-Oxodecanoyl-[acp] + CO2 + Acyl-carrier protein (R04960, EC 2.3.1.179, 2.3.1.85). Catalysed by fatty acid synthase, animal type: FASN; 3-oxoacyl-[acyl-carrier-protein] synthase II: OXSM.
14. 3-Oxodecanoyl-[acp] <=> (3R)-3-Hydroxydecanoyl-[acyl-carrier protein]. (3R)-3-Hydroxydecanoyl-[acyl-carrier protein] + NADP+ <=> 3-Oxodecanoyl-[acp] + NADPH (R04534, EC 2.3.1.85, 1.1.1.-). Catalysed by fatty acid synthase, animal type: FASN; carbonyl reductase 4 / 3-oxoacyl-[acyl-carrier protein] reductase beta subunit: CBR4.
15. (3R)-3-Hydroxydecanoyl-[acyl-carrier protein] <=> trans-Dec-2-enoyl-[acp]. (3R)-3-Hydroxydecanoyl-[acyl-carrier protein] <=> trans-Dec-2-enoyl-[acp] + H2O (R04535, EC 2.3.1.85, 4.2.1.-). Catalysed by fatty acid synthase, animal type: FASN; 3-hydroxyacyl-thioester dehydratase, animal type: HTD2.
16. trans-Dec-2-enoyl-[acp] <=> Decanoyl-[acp]. Decanoyl-[acp] + NADP+ <=> trans-Dec-2-enoyl-[acp] + NADPH + H+ (R04962, EC 2.3.1.85, 1.3.1.-). Catalysed by fatty acid synthase, animal type: FASN; mitochondrial enoyl-[acyl-carrier protein] reductase / trans-2-enoyl-CoA reductase: MECR.
17. Decanoyl-[acp] + Malonyl-[acyl-carrier protein] => 3-Oxododecanoyl-[acp]. Decanoyl-[acp] + Malonyl-[acyl-carrier protein] <=> 3-Oxododecanoyl-[acp] + CO2 + Acyl-carrier protein (R04963, EC 2.3.1.179, 2.3.1.85). Catalysed by fatty acid synthase, animal type: FASN; 3-oxoacyl-[acyl-carrier-protein] synthase II: OXSM.
18. 3-Oxododecanoyl-[acp] <=> (3R)-3-Hydroxydodecanoyl-[acyl-carrier protein]. (3R)-3-Hydroxydodecanoyl-[acyl-carrier protein] + NADP+ <=> 3-Oxododecanoyl-[acp] + NADPH + H+ (R04964, EC 2.3.1.85, 1.1.1.-). Catalysed by fatty acid synthase, animal type: FASN; carbonyl reductase 4 / 3-oxoacyl-[acyl-carrier protein] reductase beta subunit: CBR4.
19. (3R)-3-Hydroxydodecanoyl-[acyl-carrier protein] <=> trans-Dodec-2-enoyl-[acp]. (3R)-3-Hydroxydodecanoyl-[acyl-carrier protein] <=> trans-Dodec-2-enoyl-[acp] + H2O (R04965, EC 2.3.1.85, 4.2.1.-). Catalysed by fatty acid synthase, animal type: FASN; 3-hydroxyacyl-thioester dehydratase, animal type: HTD2.
20. trans-Dodec-2-enoyl-[acp] <=> Dodecanoyl-[acyl-carrier protein]. Dodecanoyl-[acyl-carrier protein] + NADP+ <=> trans-Dodec-2-enoyl-[acp] + NADPH + H+ (R04725, EC 2.3.1.85, 1.3.1.-). Catalysed by fatty acid synthase, animal type: FASN; mitochondrial enoyl-[acyl-carrier protein] reductase / trans-2-enoyl-CoA reductase: MECR.
21. Dodecanoyl-[acyl-carrier protein] + Malonyl-[acyl-carrier protein] => 3-Oxotetradecanoyl-[acp]. Dodecanoyl-[acyl-carrier protein] + Malonyl-[acyl-carrier protein] <=> 3-Oxotetradecanoyl-[acp] + CO2 + Acyl-carrier protein (R04726, EC 2.3.1.179, 2.3.1.85). Catalysed by fatty acid synthase, animal type: FASN; 3-oxoacyl-[acyl-carrier-protein] synthase II: OXSM.
22. 3-Oxotetradecanoyl-[acp] <=> (3R)-3-Hydroxytetradecanoyl-[acyl-carrier protein]. (3R)-3-Hydroxytetradecanoyl-[acyl-carrier protein] + NADP+ <=> 3-Oxotetradecanoyl-[acp] + NADPH + H+ (R04566, EC 2.3.1.85, 1.1.1.-). Catalysed by fatty acid synthase, animal type: FASN; carbonyl reductase 4 / 3-oxoacyl-[acyl-carrier protein] reductase beta subunit: CBR4.
23. (3R)-3-Hydroxytetradecanoyl-[acyl-carrier protein] <=> trans-Tetradec-2-enoyl-[acp]. (3R)-3-Hydroxytetradecanoyl-[acyl-carrier protein] <=> trans-Tetradec-2-enoyl-[acp] + H2O (R04568, EC 2.3.1.85, 4.2.1.-). Catalysed by fatty acid synthase, animal type: FASN; 3-hydroxyacyl-thioester dehydratase, animal type: HTD2.
24. trans-Tetradec-2-enoyl-[acp] <=> Tetradecanoyl-[acp]. Tetradecanoyl-[acp] + NADP+ <=> trans-Tetradec-2-enoyl-[acp] + NADPH + H+ (R04967, EC 2.3.1.85, 1.3.1.-). Catalysed by fatty acid synthase, animal type: FASN; mitochondrial enoyl-[acyl-carrier protein] reductase / trans-2-enoyl-CoA reductase: MECR.
25. Tetradecanoyl-[acp] + Malonyl-[acyl-carrier protein] => 3-Oxohexadecanoyl-[acp]. Tetradecanoyl-[acp] + Malonyl-[acyl-carrier protein] <=> 3-Oxohexadecanoyl-[acp] + CO2 + Acyl-carrier protein (R04968, EC 2.3.1.179, 2.3.1.85). Catalysed by fatty acid synthase, animal type: FASN; 3-oxoacyl-[acyl-carrier-protein] synthase II: OXSM.
26. 3-Oxohexadecanoyl-[acp] <=> (3R)-3-Hydroxypalmitoyl-[acyl-carrier protein]. (3R)-3-Hydroxypalmitoyl-[acyl-carrier protein] + NADP+ <=> 3-Oxohexadecanoyl-[acp] + NADPH + H+ (R04543, EC 2.3.1.85, 1.1.1.-). Catalysed by fatty acid synthase, animal type: FASN; carbonyl reductase 4 / 3-oxoacyl-[acyl-carrier protein] reductase beta subunit: CBR4.
27. (3R)-3-Hydroxypalmitoyl-[acyl-carrier protein] <=> trans-Hexadec-2-enoyl-[acp]. (3R)-3-Hydroxypalmitoyl-[acyl-carrier protein] <=> trans-Hexadec-2-enoyl-[acp] + H2O (R04544, EC 2.3.1.85, 4.2.1.-). Catalysed by fatty acid synthase, animal type: FASN; 3-hydroxyacyl-thioester dehydratase, animal type: HTD2.
28. trans-Hexadec-2-enoyl-[acp] <=> Hexadecanoyl-[acp]. Hexadecanoyl-[acp] + NADP+ <=> trans-Hexadec-2-enoyl-[acp] + NADPH + H+ (R04970, EC 2.3.1.85, 1.3.1.-). Catalysed by fatty acid synthase, animal type: FASN; mitochondrial enoyl-[acyl-carrier protein] reductase / trans-2-enoyl-CoA reductase: MECR.

Reaction sequence 2:
1. Acetyl-CoA <=> Malonyl-CoA. ATP + Acetyl-CoA + HCO3- <=> ADP + Orthophosphate + Malonyl-CoA (R00742, EC 6.4.1.2). Catalysed by acetyl-CoA carboxylase / biotin carboxylase 2: ACACB (135188633); acetyl-CoA carboxylase / biotin carboxylase 1: ACACA (135187296).
2. Malonyl-CoA => Malonyl-[acyl-carrier protein]. Malonyl-CoA + Acyl-carrier protein <=> CoA + Malonyl-[acyl-carrier protein] (R01626, EC 2.3.1.39, 2.3.1.85). Catalysed by [acyl-carrier-protein] S-malonyltransferase: MCAT (135187628); fatty acid synthase, animal type: FASN.
3. From the substrate of step 1: Acetyl-CoA => Acetyl-[acyl-carrier protein]. Acetyl-CoA + Acyl-carrier protein <=> CoA + Acetyl-[acyl-carrier protein] (R01624, EC 2.3.1.85). Catalysed by fatty acid synthase, animal type: FASN.
4. Acetyl-[acyl-carrier protein] + Malonyl-[acyl-carrier protein] => Acetoacetyl-[acp]. Reaction R04355 (FASN, OXSM), as in step 1 of reaction sequence 1.

Further reactions:
- Hexadecanoic acid => Palmitoyl-CoA. ATP + Hexadecanoic acid + CoA <=> AMP + Palmitoyl-CoA + Diphosphate (R01280, EC 6.2.1.3). Catalysed by long-chain-fatty-acid---CoA ligase: ACSL5 (135175925), ACSL1 (135178247), ACSL3 (135180405), ACSL4 (135184005), ACSL6 (135185120); long-chain-fatty-acid---CoA ligase: ACSBG1 (135182855), ACSBG2 (135192181).
- Acyl-[acyl-carrier protein] + Malonyl-[acyl-carrier protein] => 3-Oxoacyl-[acyl-carrier protein]. Acyl-[acyl-carrier protein] + Malonyl-[acyl-carrier protein] <=> 3-Oxoacyl-[acyl-carrier protein] + CO2 + Acyl-carrier protein (R02768, EC 2.3.1.179). Catalysed by 3-oxoacyl-[acyl-carrier-protein] synthase II: OXSM.
- 3-Oxoacyl-[acyl-carrier protein] <=> (3R)-3-Hydroxyacyl-[acyl-carrier protein]. (3R)-3-Hydroxyacyl-[acyl-carrier protein] + NADP+ <=> 3-Oxoacyl-[acyl-carrier protein] + NADPH + H+ (R02767, EC 1.1.1.-). Catalysed by carbonyl reductase 4 / 3-oxoacyl-[acyl-carrier protein] reductase beta subunit: CBR4.
- (3R)-3-Hydroxyacyl-[acyl-carrier protein] <=> trans-2,3-Dehydroacyl-[acyl-carrier protein]. (3R)-3-Hydroxyacyl-[acyl-carrier protein] <=> trans-2,3-Dehydroacyl-[acyl-carrier protein] + H2O (R10208, EC 4.2.1.-). Catalysed by 3-hydroxyacyl-thioester dehydratase, animal type: HTD2.
- trans-2,3-Dehydroacyl-[acyl-carrier protein] <=> Acyl-[acyl-carrier protein]. Acyl-[acyl-carrier protein] + NADP+ <=> trans-2,3-Dehydroacyl-[acyl-carrier protein] + NADPH + H+ (R01404, EC 1.3.1.-). Catalysed by fatty acid synthase, animal type: FASN; mitochondrial enoyl-[acyl-carrier protein] reductase / trans-2-enoyl-CoA reductase: MECR.
- Hexadecanoyl-[acp] + Malonyl-[acyl-carrier protein] => 3-Oxostearoyl-[acp]. Hexadecanoyl-[acp] + Malonyl-[acyl-carrier protein] <=> 3-Oxostearoyl-[acp] + Acyl-carrier protein + CO2 (R07762, EC 2.3.1.179). Catalysed by 3-oxoacyl-[acyl-carrier-protein] synthase II: OXSM.
- Octanoyl-[acp] => Octanoic acid. Octanoyl-[acp] + H2O <=> Acyl-carrier protein + Octanoic acid (R08157, EC 3.1.2.21). Catalysed by medium-chain acyl-[acyl-carrier-protein] hydrolase: OLAH (135187837).
- Decanoyl-[acp] => Decanoic acid. Decanoyl-[acp] + H2O <=> Acyl-carrier protein + Decanoic acid (R08158, EC 3.1.2.21). Catalysed by medium-chain acyl-[acyl-carrier-protein] hydrolase: OLAH.
- Dodecanoyl-[acyl-carrier protein] => Dodecanoic acid. Dodecanoyl-[acyl-carrier protein] + H2O <=> Acyl-carrier protein + Dodecanoic acid (R04014, EC 3.1.2.21). Catalysed by medium-chain acyl-[acyl-carrier-protein] hydrolase: OLAH.
- Tetradecanoyl-[acp] => Tetradecanoic acid. Tetradecanoyl-[acp] + H2O <=> Acyl-carrier protein + Tetradecanoic acid (R08159, EC 3.1.2.14). Catalysed by fatty acid synthase, animal type: FASN.
- Hexadecanoyl-[acp] => Hexadecanoic acid. Hexadecanoyl-[acp] + H2O <=> Acyl-carrier protein + Hexadecanoic acid (R01706, EC 2.3.1.85). Catalysed by fatty acid synthase, animal type: FASN.
- Malonyl-CoA + Acetyl-CoA => Long-chain fatty acid. Acetyl-CoA + n Malonyl-CoA + 2n NADPH + 2n H+ <=> Long-chain fatty acid + n CO2 + 2n NADP+ + (n+1) CoA + n H2O (R05188, EC 2.3.1.85). Catalysed by fatty acid synthase, animal type: FASN.
- Long-chain fatty acid => Long-chain acyl-CoA. ATP + Long-chain fatty acid + CoA <=> AMP + Diphosphate + Long-chain acyl-CoA (R00390, EC 6.2.1.3). Catalysed by long-chain-fatty-acid---CoA ligase: ACSL5, ACSL1, ACSL3, ACSL4, ACSL6; long-chain-fatty-acid---CoA ligase: ACSBG1, ACSBG2.
- Malonate => Malonyl-CoA. ATP + Malonate + CoA <=> AMP + Diphosphate + Malonyl-CoA (R12300, EC 6.2.1.76, 6.2.1.-). Catalysed by malonyl-CoA/methylmalonyl-CoA synthetase: ACSF3 (135184406).
- Long-chain acyl-[acyl-carrier protein] => Long-chain fatty acid. Long-chain acyl-[acyl-carrier protein] + H2O <=> Acyl-carrier protein + Long-chain fatty acid (R12329, EC 3.1.2.21). Catalysed by medium-chain acyl-[acyl-carrier-protein] hydrolase: OLAH.

This pathway is Fatty acid biosynthesis - Pogoniulus pusillus (red-fronted tinkerbird).
KEGG pathway ppus00061
Class: Metabolism > Lipid metabolism

Modules complete in this genome:
- beta-Oxidation, acyl-CoA synthesis (M00086)
- Fatty acid biosynthesis, initiation (M00082)
- Fatty acid biosynthesis, elongation (M00083)
